Glycine biosynthesis in Croceibacterium salegens

Class: Amino-acid biosynthesis. Proteins placed by automatic annotation (unreviewed entries).

Sub-pathway: glycine from L-serine
Step 1 of 1: glycine hydroxymethyltransferase (EC 2.1.2.1). Genes: glyA (GRI89_04430, A0A6I4SVF0)
  (6R)-5,10-methylene-5,6,7,8-tetrahydrofolate + glycine + H2O = (6S)-5,6,7,8-tetrahydrofolate + L-serine [RHEA:15481]
